Fatty Acid Degradation in Thiothrix disciformis DSM 14473
Subsystem of EMBL GEMs Thiothrix disciformis DSM 14473, a genome-scale metabolic model of Thiothrix disciformis DSM 14473. It holds 3 reactions and 2 genes.
The model file names no subsystems; reactions are grouped by the subsystem or pathway that their identifiers have in BiGG, VMH, KEGG or MetaCyc, so a group may be only a fragment of its pathway.

- Crotonoyl-CoA + H+ + Nicotinamide adenine dinucleotide - reduced => Butanoyl-CoA + Nicotinamide adenine dinucleotide in the cytosol. Acyl-CoA dehydrogenase (butanoyl-CoA) (EC 1.3.99.2), encoded by WP_020395133.1.
- H+ + Trans-Hex-2-enoyl-CoA + Nicotinamide adenine dinucleotide - reduced => Hexanoyl-CoA (n-C6:0CoA) + Nicotinamide adenine dinucleotide in the cytosol. Acyl-CoA dehydrogenase (hexanoyl-CoA) (EC 1.3.1.44), encoded by WP_020395133.1.
- ATP + Coenzyme A + Tetradecanoate (n-C14:0) => AMP + Diphosphate + Tetradecanoyl-CoA (n-C14:0CoA) in the cytosol. Fatty acid  CoA ligase  tetradecanoate, encoded by WP_020395148.1.